Oxidative phosphorylation in Corynebacterium aurimucosum ATCC 700975

Class: Energy metabolism. Proteins placed by automatic annotation (unreviewed entries).

Member: cytochrome-c oxidase (EC 7.1.1.9). Genes: ctaD (cauri_2108, C3PIP7)
  4 Fe(II)-[cytochrome c] + O2 + 8 H(+)(in) = 4 Fe(III)-[cytochrome c] + 2 H2O + 4 H(+)(out) [RHEA:11436]
